Propanoate degradation in Bifidobacterium callitrichos

Class: Organic acid metabolism. Proteins placed by automatic annotation (unreviewed entries).

Member: aconitate hydratase (EC 4.2.1.3); 2-methylisocitrate dehydratase (EC 4.2.1.99). Genes: acnA (CPA40_00195, A0A2T3GCV0)
  citrate = D-threo-isocitrate [RHEA:10336]
  (2S,3R)-3-hydroxybutane-1,2,3-tricarboxylate = 2-methyl-cis-aconitate + H2O [RHEA:17941]
Member: 3-isopropylmalate dehydratase (EC 4.2.1.33). Genes: leuC (CPA40_06170, A0A2T3GA28)
  (2R,3S)-3-isopropylmalate = (2S)-2-isopropylmalate [RHEA:32287]
